DTDP-L-rhamnose biosynthesis in Pedobacter westerhofensis

Class: Carbohydrate biosynthesis. Proteins placed by automatic annotation (unreviewed entries).

Member: dTDP-4-dehydrorhamnose 3,5-epimerase (EC 5.1.3.13). Genes: SAMN06265348_10839 (A0A521EF36)
  dTDP-4-dehydro-6-deoxy-alpha-D-glucose = dTDP-4-dehydro-beta-L-rhamnose [RHEA:16969]
Member: dTDP-4-dehydrorhamnose reductase (EC 1.1.1.133). Genes: SAMN06265348_103352 (A0A521CBB5), SAMN06265348_11066 (A0A521F379)
  dTDP-beta-L-rhamnose + NADP(+) = dTDP-4-dehydro-beta-L-rhamnose + NADPH + H(+) [RHEA:21796]
